# Cellular respiration > oxidative phosphorylation > cytochrome c oxidase complex > core components > component COX2

Organism: Cucumis sativus L.
Source: MapMan bin assignment (PLAZA 5.0)

Genes assigned to this bin (1):
- CsaV3_5G015800

Identifier: 2.4.5.1.2
Parent bin: Cellular respiration > oxidative phosphorylation > cytochrome c oxidase complex > core components
